# Brast05G261100 targets

Organism: Brachypodium stacei
Source: PlantRegMap
Method: promoter scan with the factor's binding motif, no further support

Genes with the motif in their promoter (241):
Brast01G008300, Brast01G021000, Brast01G032300, Brast01G054700, Brast01G054800, Brast01G064900, Brast01G065600, Brast01G097500, Brast01G102100, Brast01G118600, Brast01G124900, Brast01G136800, Brast01G151200, Brast01G153200, Brast01G161400, Brast01G200200, Brast01G200400, Brast01G267900, Brast01G277900, Brast01G285900, Brast01G319800, Brast01G321600, Brast01G329000, Brast01G332000, Brast01G374300,
Brast01G375200, Brast01G386400, Brast01G404200, Brast01G404700, Brast01G412400, Brast02G008400, Brast02G012000, Brast02G030100, Brast02G044000, Brast02G046300, Brast02G053300, Brast02G056600, Brast02G056700, Brast02G059100, Brast02G060500, Brast02G061000, Brast02G075500, Brast02G114300, Brast02G139500, Brast02G141400, Brast02G144400, Brast02G168900, Brast02G179400, Brast02G184500, Brast02G185000,
Brast02G198400, Brast02G210400, Brast02G210600, Brast02G216900, Brast02G217500, Brast02G221100, Brast02G236600, Brast02G241700, Brast02G245600, Brast02G298200, Brast02G359700, Brast02G365800, Brast02G368200, Brast02G381300, Brast02G383100, Brast03G003900, Brast03G005600, Brast03G016900, Brast03G040100, Brast03G042900, Brast03G054700, Brast03G066300, Brast03G098900, Brast03G099300, Brast03G099500,
Brast03G100200, Brast03G113200, Brast03G115800, Brast03G151800, Brast03G207400, Brast03G212800, Brast03G215100, Brast03G225600, Brast03G233000, Brast03G233100, Brast03G240400, Brast03G243100, Brast03G262600, Brast03G262700, Brast03G263700, Brast03G292500, Brast03G292600, Brast03G297700, Brast03G297900, Brast03G301000, Brast03G302600, Brast04G006400, Brast04G010400, Brast04G014700, Brast04G047700,
Brast04G071400, Brast04G101000, Brast04G108200, Brast04G108300, Brast04G141500, Brast04G172400, Brast04G186400, Brast04G195300, Brast04G205300, Brast04G211000, Brast04G239500, Brast04G241100, Brast04G249200, Brast04G253100, Brast04G287000, Brast04G287200, Brast04G312700, Brast04G333400, Brast04G335100, Brast05G011300, Brast05G028400, Brast05G029100, Brast05G060500, Brast05G069600, Brast05G072200,
Brast05G079500, Brast05G083900, Brast05G094500, Brast05G102000, Brast05G103600, Brast05G109200, Brast05G169700, Brast05G169800, Brast05G184300, Brast05G189000, Brast05G223200, Brast05G226500, Brast05G243000, Brast05G266000, Brast05G279700, Brast05G283500, Brast05G298100, Brast05G301400, Brast06G009600, Brast06G044700, Brast06G110700, Brast06G115400, Brast06G135600, Brast06G154700, Brast06G158000,
Brast06G177300, Brast06G183800, Brast06G200200, Brast06G203300, Brast06G204800, Brast07G020000, Brast07G034000, Brast07G043600, Brast07G043800, Brast07G056900, Brast07G062000, Brast07G066000, Brast07G078300, Brast07G090700, Brast07G092000, Brast07G092900, Brast07G098200, Brast07G108200, Brast07G111800, Brast07G114500, Brast07G118500, Brast07G158200, Brast07G170700, Brast07G170800, Brast07G174000,
Brast07G176200, Brast07G177000, Brast07G190800, Brast07G199300, Brast07G203200, Brast07G207700, Brast07G220100, Brast07G224700, Brast07G239900, Brast07G245200, Brast08G004800, Brast08G013400, Brast08G013500, Brast08G100000, Brast08G110400, Brast08G115400, Brast08G121200, Brast08G132500, Brast08G138400, Brast08G150100, Brast08G153600, Brast08G174300, Brast08G180300, Brast08G186100, Brast08G194700,
Brast08G198300, Brast08G233500, Brast08G237100, Brast08G239600, Brast08G243200, Brast08G245200, Brast08G246500, Brast09G013000, Brast09G041600, Brast09G045700, Brast09G076400, Brast09G078600, Brast09G080900, Brast09G098800, Brast09G125900, Brast09G132000, Brast09G140300, Brast09G147700, Brast09G149000, Brast09G158100, Brast09G168200, Brast09G185800, Brast09G206500, Brast09G208600, Brast09G221000,
Brast09G232300, Brast09G271200, Brast10G014100, Brast10G036000, Brast10G040900, Brast10G049300, Brast10G058500, Brast10G080000, Brast10G089000, Brast10G136500, Brast10G145100, Brast10G172700, Brast10G175700, Brast10G176600, Brast10G176700, Brast10G189100
